Organism: Marilutibacter alkalisoli. Proteins placed by automatic annotation (unreviewed entries).

Sub-pathway: thiamine phosphate from 4-amino-2-methyl-5-diphosphomethylpyrimidine and 4-methyl-5-(2-phosphoethyl)-thiazole
Step 1 of 1: thiamine phosphate synthase (EC 2.5.1.3). Genes: thiE (FKV23_02715, A0A514BQ34)
  2-[(2R,5Z)-2-carboxy-4-methylthiazol-5(2H)-ylidene]ethyl phosphate + 4-amino-2-methyl-5-(diphosphooxymethyl)pyrimidine + 2 H(+) = thiamine phosphate + CO2 + diphosphate [RHEA:47844]
  2-(2-carboxy-4-methylthiazol-5-yl)ethyl phosphate + 4-amino-2-methyl-5-(diphosphooxymethyl)pyrimidine + 2 H(+) = thiamine phosphate + CO2 + diphosphate [RHEA:47848]
  4-methyl-5-(2-phosphooxyethyl)-thiazole + 4-amino-2-methyl-5-(diphosphooxymethyl)pyrimidine + H(+) = thiamine phosphate + diphosphate [RHEA:22328]

Sub-pathway: thiamine diphosphate from thiamine phosphate
Step 1 of 1: thiamine-phosphate kinase (EC 2.7.4.16). Genes: thiL (FKV23_13415, A0A514BUA6)
  thiamine phosphate + ATP = thiamine diphosphate + ADP [RHEA:15913]

Not placed at a step:
Member: phosphomethylpyrimidine synthase (EC 4.1.99.17). Genes: thiC (FKV23_02620, A0A514BP15)
  5-amino-1-(5-phospho-beta-D-ribosyl)imidazole + S-adenosyl-L-methionine = 4-amino-2-methyl-5-(phosphooxymethyl)pyrimidine + CO + 5'-deoxyadenosine + formate + L-methionine + 3 H(+) [RHEA:24840]
Member: thiazole synthase (EC 2.8.1.10). Genes: thiG (FKV23_03345, A0A514BPC9)
  [ThiS sulfur-carrier protein]-C-terminal-Gly-aminoethanethioate + 2-iminoacetate + 1-deoxy-D-xylulose 5-phosphate = [ThiS sulfur-carrier protein]-C-terminal Gly-Gly + 2-[(2R,5Z)-2-carboxy-4-methylthiazol-5(2H)-ylidene]ethyl phosphate + 2 H2O + H(+) [RHEA:26297]
Other members. Genes: thiD (FKV23_06385, A0A514BQU1)

Pathway: thiamine diphosphate biosynthesis (cofactor biosynthesis) in Marilutibacter alkalisoli.
